Organism: Stappia indica. Proteins placed by automatic annotation (unreviewed entries).

Member: anhydro-N-acetylmuramic acid kinase (EC 2.7.1.170). Genes: anmK (SAMN05421512_101360, A0A285RC10)
  1,6-anhydro-N-acetyl-beta-muramate + ATP + H2O = N-acetyl-D-muramate 6-phosphate + ADP + H(+) [RHEA:24952]

Pathway: 1,6-anhydro-N-acetylmuramate degradation (amino-sugar metabolism) in Stappia indica.
